# Purine metabolism - Neomoorella carbonis
KEGG pathway ncj00230
Organism: Neomoorella carbonis (Prokaryotes > Bacteria > Clostridia > Neomoorella)
Derived from the reference map by orthology, which does not show that the pathway is active here.
Only part of this genome's gene assignments is listed here.
Class: Metabolism > Nucleotide metabolism

Adenine ribonucleotide degradation, AMP => Urate (module M00958, complete in this genome):
(1) AMP => IMP. Reaction R00181.
(2) IMP => Inosine. IMP + H2O <=> Inosine + Orthophosphate (R01126, EC 3.1.3.5). Catalysed by 5'/3'-nucleotidase: surE (MCACP_13190).
(3) From the substrate of step 1: AMP => Adenosine. AMP + H2O <=> Adenosine + Orthophosphate (R00183, EC 3.1.3.5). Catalysed by 5'/3'-nucleotidase: surE.
(4) Adenosine => Inosine. Adenosine + H2O <=> Inosine + Ammonia (R01560, EC 3.5.4.4). Catalysed by purine-nucleoside/S-methyl-5'-thioadenosine phosphorylase / adenosine deaminase: rl5 (MCACP_09010).
(5) Inosine <=> Hypoxanthine. Inosine + Orthophosphate <=> Hypoxanthine + alpha-D-Ribose 1-phosphate (R01863, EC 2.4.2.1). Catalysed by purine-nucleoside/S-methyl-5'-thioadenosine phosphorylase / adenosine deaminase: rl5.
(6) Hypoxanthine => Xanthine. Hypoxanthine + NAD+ + H2O <=> Xanthine + NADH + H+ (R01768, EC 1.17.1.4). Catalysed by xanthine dehydrogenase molybdenum-binding subunit: xdhA (MCACP_21510); xanthine dehydrogenase FAD-binding subunit: ndhF_2 (MCACP_21500); xanthine dehydrogenase iron-sulfur-binding subunit: ndhS_1 (MCACP_21490).
(7) Xanthine => Urate. Xanthine + NAD+ + H2O <=> Urate + NADH + H+ (R02103, EC 1.17.1.4). Catalysed by xanthine dehydrogenase molybdenum-binding subunit: xdhA; xanthine dehydrogenase FAD-binding subunit: ndhF_2; xanthine dehydrogenase iron-sulfur-binding subunit: ndhS_1.

Guanine ribonucleotide biosynthesis, IMP => GDP,GTP (module M00050, complete in this genome):
(1) IMP => Xanthosine 5'-phosphate. IMP + NAD+ + H2O <=> Xanthosine 5'-phosphate + NADH + H+ (R01130, EC 1.1.1.205). Catalysed by IMP dehydrogenase: guaB (MCACP_12780).
(2) Xanthosine 5'-phosphate => GMP. ATP + Xanthosine 5'-phosphate + Ammonia <=> AMP + Diphosphate + GMP (R01230, EC 6.3.5.2). Catalysed by GMP synthase (glutamine-hydrolysing): guaA (MCACP_23370). Alternatively: ATP + Xanthosine 5'-phosphate + L-Glutamine + H2O <=> AMP + Diphosphate + GMP + L-Glutamate (R01231, EC 6.3.5.2). Catalysed by GMP synthase (glutamine-hydrolysing): guaA.
(3) GMP <=> GDP. ATP + GMP <=> ADP + GDP (R00332, EC 2.7.4.8). Catalysed by guanylate kinase: gmk (MCACP_23300).
(4) GDP <=> GTP. ATP + GDP <=> ADP + GTP (R00330, EC 2.7.4.6). Catalysed by nucleoside-diphosphate kinase: ndk (MCACP_01300).

Adenine ribonucleotide biosynthesis, IMP => ADP,ATP (module M00049, complete in this genome):
(1) IMP => N6-(1,2-Dicarboxyethyl)-AMP. GTP + IMP + L-Aspartate <=> GDP + Orthophosphate + N6-(1,2-Dicarboxyethyl)-AMP (R01135, EC 6.3.4.4). Catalysed by adenylosuccinate synthase: purA (MCACP_26140).
(2) N6-(1,2-Dicarboxyethyl)-AMP => AMP. N6-(1,2-Dicarboxyethyl)-AMP <=> Fumarate + AMP (R01083, EC 4.3.2.2). Catalysed by adenylosuccinate lyase: purB (MCACP_22840).
(3) AMP <=> ADP. ATP + AMP <=> 2 ADP (R00127, EC 2.7.4.3). Catalysed by adenylate kinase: adk (MCACP_27410).
(4) ADP <=> ATP. ATP + NDP <=> ADP + Nucleoside triphosphate (R00331, EC 2.7.4.6). Catalysed by nucleoside-diphosphate kinase: ndk.

De novo purine biosynthesis, PRPP + glutamine => IMP (module M00048, partly present):
(1) 5-Phospho-alpha-D-ribose 1-diphosphate + L-Glutamine => 5-Phosphoribosylamine. 5-Phosphoribosylamine + Diphosphate + L-Glutamate <=> L-Glutamine + 5-Phospho-alpha-D-ribose 1-diphosphate + H2O (R01072, EC 2.4.2.14). Catalysed by amidophosphoribosyltransferase: purF (MCACP_22790).
(2) 5-Phosphoribosylamine => 5'-Phosphoribosylglycinamide. ATP + 5-Phosphoribosylamine + Glycine <=> ADP + Orthophosphate + 5'-Phosphoribosylglycinamide (R04144, EC 6.3.4.13). Catalysed by phosphoribosylamine---glycine ligase: purD (MCACP_22750).
(3) 5'-Phosphoribosylglycinamide => 5'-Phosphoribosyl-N-formylglycinamide. 10-Formyltetrahydrofolate + 5'-Phosphoribosylglycinamide <=> Tetrahydrofolate + 5'-Phosphoribosyl-N-formylglycinamide (R04325, EC 2.1.2.2). Catalysed by phosphoribosylglycinamide formyltransferase 1: purN (MCACP_22770).
(4) 5'-Phosphoribosyl-N-formylglycinamide => 2-(Formamido)-N1-(5'-phosphoribosyl)acetamidine. ATP + 5'-Phosphoribosyl-N-formylglycinamide + L-Glutamine + H2O <=> ADP + Orthophosphate + 2-(Formamido)-N1-(5'-phosphoribosyl)acetamidine + L-Glutamate (R04463, EC 6.3.5.3). Catalysed by phosphoribosylformylglycinamidine synthase subunit PurS: purS (MCACP_22820); phosphoribosylformylglycinamidine synthase subunit PurQ / glutaminase: purQ (MCACP_22810); phosphoribosylformylglycinamidine synthase subunit PurL: purL (MCACP_22800).
(5) 2-(Formamido)-N1-(5'-phosphoribosyl)acetamidine => Aminoimidazole ribotide. ATP + 2-(Formamido)-N1-(5'-phosphoribosyl)acetamidine <=> ADP + Orthophosphate + Aminoimidazole ribotide (R04208, EC 6.3.3.1). Catalysed by phosphoribosylformylglycinamidine cyclo-ligase: purM (MCACP_22780).
(6) Aminoimidazole ribotide => 5-Carboxyamino-1-(5-phospho-D-ribosyl)imidazole. Reaction R07404.
(7) 5-Carboxyamino-1-(5-phospho-D-ribosyl)imidazole <=> 1-(5-Phospho-D-ribosyl)-5-amino-4-imidazolecarboxylate (R07405, EC 5.4.99.18). Catalysed by 5-(carboxyamino)imidazole ribonucleotide mutase: purE (MCACP_22850).
(8) 1-(5-Phospho-D-ribosyl)-5-amino-4-imidazolecarboxylate <=> 1-(5'-Phosphoribosyl)-5-amino-4-(N-succinocarboxamide)-imidazole. ATP + 1-(5-Phospho-D-ribosyl)-5-amino-4-imidazolecarboxylate + L-Aspartate <=> ADP + Orthophosphate + 1-(5'-Phosphoribosyl)-5-amino-4-(N-succinocarboxamide)-imidazole (R04591, EC 6.3.2.6). Catalysed by phosphoribosylaminoimidazole-succinocarboxamide synthase: purC (MCACP_22830).
(9) 1-(5'-Phosphoribosyl)-5-amino-4-(N-succinocarboxamide)-imidazole <=> 1-(5'-Phosphoribosyl)-5-amino-4-imidazolecarboxamide. 1-(5'-Phosphoribosyl)-5-amino-4-(N-succinocarboxamide)-imidazole <=> Fumarate + 1-(5'-Phosphoribosyl)-5-amino-4-imidazolecarboxamide (R04559, EC 4.3.2.2). Catalysed by adenylosuccinate lyase: purB.
(10) 1-(5'-Phosphoribosyl)-5-amino-4-imidazolecarboxamide => 1-(5'-Phosphoribosyl)-5-formamido-4-imidazolecarboxamide. 10-Formyltetrahydrofolate + 1-(5'-Phosphoribosyl)-5-amino-4-imidazolecarboxamide <=> Tetrahydrofolate + 1-(5'-Phosphoribosyl)-5-formamido-4-imidazolecarboxamide (R04560, EC 2.1.2.3). Catalysed by phosphoribosylaminoimidazolecarboxamide formyltransferase / IMP cyclohydrolase: purH (MCACP_22760).
(11) 1-(5'-Phosphoribosyl)-5-formamido-4-imidazolecarboxamide <=> IMP. IMP + H2O <=> 1-(5'-Phosphoribosyl)-5-formamido-4-imidazolecarboxamide (R01127, EC 3.5.4.10). Catalysed by phosphoribosylaminoimidazolecarboxamide formyltransferase / IMP cyclohydrolase: purH.

Deoxyribonucleotide biosynthesis, ADP/GDP/CDP/UDP => dATP/dGTP/dCTP/dUTP (module M00053, partly present):
(1) ADP => dADP. dADP + Thioredoxin disulfide + H2O <=> Thioredoxin + ADP (R02017, EC 1.17.4.1). Catalysed by ribonucleoside-diphosphate reductase alpha chain: MCACP_13100.
(2) dADP <=> dATP. ATP + dADP <=> ADP + dATP (R01137, EC 2.7.4.6). Catalysed by nucleoside-diphosphate kinase: ndk.
(3) New starting compound: GDP => dGDP. dGDP + Thioredoxin disulfide + H2O <=> GDP + Thioredoxin (R02019, EC 1.17.4.1). Catalysed by ribonucleoside-diphosphate reductase alpha chain: MCACP_13100.
(4) dGDP <=> dGTP. ATP + dGDP <=> ADP + dGTP (R01857, EC 2.7.4.6). Catalysed by nucleoside-diphosphate kinase: ndk.
(5) New starting compound: CDP => dCDP. dCDP + Thioredoxin disulfide + H2O <=> Thioredoxin + CDP (R02024, EC 1.17.4.1). Catalysed by ribonucleoside-diphosphate reductase alpha chain: MCACP_13100.
(6) dCDP => dCTP. ATP + dCDP <=> ADP + dCTP (R02326, EC 2.7.4.6). Catalysed by nucleoside-diphosphate kinase: ndk.
(7) New starting compound: UDP => dUDP. dUDP + Thioredoxin disulfide + H2O <=> Thioredoxin + UDP (R02018, EC 1.17.4.1). Catalysed by ribonucleoside-diphosphate reductase alpha chain: MCACP_13100.
(8) dUDP => dUTP. ATP + dUDP <=> ADP + dUTP (R02331, EC 2.7.4.6). Catalysed by nucleoside-diphosphate kinase: ndk.

Guanine ribonucleotide degradation, GMP => Urate (module M00959, partly present):
(1) GMP => Guanosine. GMP + H2O <=> Guanosine + Orthophosphate (R01227, EC 3.1.3.5). Catalysed by 5'/3'-nucleotidase: surE.
(2) Guanosine <=> Guanine. Guanosine + Orthophosphate <=> Guanine + alpha-D-Ribose 1-phosphate (R02147, EC 2.4.2.1, 2.4.2.15). Catalysed by purine-nucleoside/S-methyl-5'-thioadenosine phosphorylase / adenosine deaminase: rl5; guanosine phosphorylase: mtnP_2 (MCACP_10560).
(3) Guanine => Xanthine. Reaction R01676.
(4) Xanthine => Urate. Reaction R02103 (xdhA, ndhF_2, ndhS_1), as in step 7 of module M00958.

Further reactions:
* D-Ribose 5-phosphate => 5-Phospho-alpha-D-ribose 1-diphosphate. ATP + D-Ribose 5-phosphate <=> AMP + 5-Phospho-alpha-D-ribose 1-diphosphate (R01049, EC 2.7.6.1). Catalysed by ribose-phosphate pyrophosphokinase: prs (MCACP_01040).
* Adenine => Hypoxanthine. Adenine + H2O <=> Hypoxanthine + Ammonia (R01244, EC 3.5.4.2). Catalysed by adenine deaminase: ade (MCACP_07350).
* Hypoxanthine => IMP. IMP + Diphosphate <=> Hypoxanthine + 5-Phospho-alpha-D-ribose 1-diphosphate (R01132, EC 2.4.2.8). Catalysed by hypoxanthine phosphoribosyltransferase: hpt (MCACP_23380).
* dAMP <=> dADP. ATP + dAMP <=> ADP + dADP (R01547, EC 2.7.4.3). Catalysed by adenylate kinase: adk.
* dAMP <=> Deoxyadenosine. dAMP + H2O <=> Deoxyadenosine + Orthophosphate (R02088, EC 3.1.3.5). Catalysed by 5'/3'-nucleotidase: surE.
* Adenosine <=> Adenine. Adenosine + Orthophosphate <=> Adenine + alpha-D-Ribose 1-phosphate (R01561, EC 2.4.2.1). Catalysed by purine-nucleoside/S-methyl-5'-thioadenosine phosphorylase / adenosine deaminase: rl5.
* Xanthine => Xanthosine 5'-phosphate. Xanthosine 5'-phosphate + Diphosphate <=> Xanthine + 5-Phospho-alpha-D-ribose 1-diphosphate (R02142, EC 2.4.2.22, 2.4.2.8). Catalysed by hypoxanthine phosphoribosyltransferase: hpt; xanthine phosphoribosyltransferase: xpt (MCACP_03520).
* Xanthosine 5'-phosphate => Xanthosine. Xanthosine 5'-phosphate + H2O <=> Xanthosine + Orthophosphate (R02719, EC 3.1.3.5). Catalysed by 5'/3'-nucleotidase: surE.
* Carbamoyl phosphate => HCO3- + Ammonia. ATP + Ammonia + HCO3- <=> ADP + Carbamoyl phosphate + H2O (R00150, EC 2.7.2.2). Catalysed by carbamate kinase: arcC1_1 (MCACP_23800), arcC1_2 (MCACP_23830).
* P1,P4-Bis(5'-adenosyl)tetraphosphate => ADP. P1,P4-Bis(5'-adenosyl)tetraphosphate + H2O <=> 2 ADP (R00125, EC 3.6.1.41). Catalysed by bis(5'-nucleosyl)-tetraphosphatase (symmetrical): MCACP_06140.
* ATP => dATP. ATP + Formate <=> dATP + CO2 + H2O (R11634, EC 1.1.98.6). Catalysed by ribonucleoside-triphosphate reductase (formate): MCACP_20540.
* Guanine => GMP. GMP + Diphosphate <=> Guanine + 5-Phospho-alpha-D-ribose 1-diphosphate (R01229, EC 2.4.2.22, 2.4.2.8). Catalysed by hypoxanthine phosphoribosyltransferase: hpt; xanthine phosphoribosyltransferase: xpt.
* dGTP => dGMP. dGTP + H2O <=> dGMP + Diphosphate (R01855, EC 3.6.1.-). Catalysed by XTP/dITP diphosphohydrolase: rdgB (MCACP_05490).
* dGMP <=> Deoxyguanosine. dGMP + H2O <=> Deoxyguanosine + Orthophosphate (R01968, EC 3.1.3.5). Catalysed by 5'/3'-nucleotidase: surE.
* dGMP <=> dGDP. ATP + dGMP <=> ADP + dGDP (R02090, EC 2.7.4.8). Catalysed by guanylate kinase: gmk.
* N6-Succino-2-amino-2'-deoxyadenylate => dZMP. N6-Succino-2-amino-2'-deoxyadenylate <=> dZMP + Fumarate (R12851, EC 4.3.2.2). Catalysed by adenylosuccinate lyase: purB.
* dZMP => dZDP. dZMP + ATP <=> dZDP + ADP (R12852, EC 2.7.4.8). Catalysed by guanylate kinase: gmk.
* dZDP => dZTP. dZDP + ATP <=> dZTP + ADP (R12853, EC 2.7.4.6). Catalysed by nucleoside-diphosphate kinase: ndk.
* dGTP => Deoxyguanosine. dGTP + H2O <=> Deoxyguanosine + Triphosphate (R01856, EC 3.1.5.1). Catalysed by dGTPase: MCACP_07120.
* GTP => Guanosine 3'-diphosphate 5'-triphosphate. ATP + GTP <=> AMP + Guanosine 3'-diphosphate 5'-triphosphate (R00429, EC 2.7.6.5). Catalysed by GTP diphosphokinase / guanosine-3',5'-bis(diphosphate) 3'-diphosphatase: relA (MCACP_18780).
* Guanosine 3'-diphosphate 5'-triphosphate <=> Guanosine 3',5'-bis(diphosphate). Guanosine 3'-diphosphate 5'-triphosphate + H2O <=> Guanosine 3',5'-bis(diphosphate) + Orthophosphate (R03409, EC 3.6.1.11, 3.6.1.40). Catalysed by exopolyphosphatase / guanosine-5'-triphosphate,3'-diphosphate pyrophosphatase: ppx2 (MCACP_01210).
* Guanosine 3',5'-bis(diphosphate) <=> GDP. Guanosine 3',5'-bis(diphosphate) + H2O <=> GDP + Diphosphate (R00336, EC 3.1.7.2). Catalysed by GTP diphosphokinase / guanosine-3',5'-bis(diphosphate) 3'-diphosphatase: relA.
* GTP => dGTP. GTP + Formate <=> dGTP + CO2 + H2O (R11633, EC 1.1.98.6). Catalysed by ribonucleoside-triphosphate reductase (formate): MCACP_20540.
* IDP <=> ITP. ATP + IDP <=> ADP + ITP (R00722, EC 2.7.4.6). Catalysed by nucleoside-diphosphate kinase: ndk.
* ITP => IMP. ITP + H2O <=> IMP + Diphosphate (R00720, EC 3.6.1.66). Catalysed by XTP/dITP diphosphohydrolase: rdgB.
* ADP-ribose => D-Ribose 5-phosphate. ADP-ribose + H2O <=> AMP + D-Ribose 5-phosphate (R01054, EC 3.6.1.13, 3.6.1.-). Catalysed by ADP-ribose diphosphatase: act (MCACP_16550).
* alpha-D-Ribose 1-phosphate <=> D-Ribose 5-phosphate (R01057, EC 5.4.2.2, 5.4.2.7). Catalysed by phosphopentomutase: deoB (MCACP_16510); phosphomannomutase / phosphoglucomutase: algC_1 (MCACP_07600), algC_2 (MCACP_12060).
* XTP => Xanthosine 5'-phosphate. XTP + H2O <=> Xanthosine 5'-phosphate + Diphosphate (R02720, EC 3.6.1.66). Catalysed by XTP/dITP diphosphohydrolase: rdgB.
* dIDP <=> dITP. ATP + dIDP <=> ADP + dITP (R03530, EC 2.7.4.6). Catalysed by nucleoside-diphosphate kinase: ndk.
* dITP => 2'-Deoxyinosine 5'-phosphate. dITP + H2O <=> 2'-Deoxyinosine 5'-phosphate + Diphosphate (R03531, EC 3.6.1.66). Catalysed by XTP/dITP diphosphohydrolase: rdgB.
* 2',3'-Cyclic AMP => 3'-AMP. 2',3'-Cyclic AMP + H2O <=> 3'-AMP (R03537, EC 3.1.4.16). Catalysed by 2',3'-cyclic-nucleotide 2'-phosphodiesterase: ymdB_2 (MCACP_12550).
* 3'-AMP => Adenosine. 3'-AMP + H2O <=> Adenosine + Orthophosphate (R01562, EC 3.1.3.6). Catalysed by 5'/3'-nucleotidase: surE.
* 2',3'-Cyclic GMP => Guanosine 3'-phosphate. 2',3'-Cyclic GMP + H2O <=> Guanosine 3'-phosphate (R05135, EC 3.1.4.16). Catalysed by 2',3'-cyclic-nucleotide 2'-phosphodiesterase: ymdB_2.
* Guanosine 3'-phosphate => Guanosine. Guanosine 3'-phosphate + H2O <=> Guanosine + Orthophosphate (R02148, EC 3.1.3.6). Catalysed by 5'/3'-nucleotidase: surE.

Modules complete in this genome:
* Adenine ribonucleotide biosynthesis, IMP => ADP,ATP (M00049)
* Guanine ribonucleotide biosynthesis, IMP => GDP,GTP (M00050)
* PRPP biosynthesis, ribose-5P => PRPP (M00005)
* Adenine ribonucleotide degradation, AMP => Urate (M00958)
